Tetrahydrofolate interconversion in Actinacidiphila glaucinigra

Class: One-carbon metabolism. Proteins placed by automatic annotation (unreviewed entries).

Member: glycine hydroxymethyltransferase (EC 2.1.2.1). Genes: glyA (SAMN05216252_104439, A0A239D884), glyA (SAMN05216252_106447, A0A239FFS2), glyA (SAMN05216252_108189, A0A239H5Z5), glyA (SAMN05216252_108289, A0A239HC19)
  (6R)-5,10-methylene-5,6,7,8-tetrahydrofolate + glycine + H2O = (6S)-5,6,7,8-tetrahydrofolate + L-serine [RHEA:15481]
Member: methylenetetrahydrofolate reductase (NADH) (EC 1.5.1.54); methylenetetrahydrofolate reductase [NAD(P)H] (EC 1.5.1.20). Genes: SAMN05216252_101485 (A0A238ZRV8), SAMN05216252_12747 (A0A239MUS9)
  (6S)-5-methyl-5,6,7,8-tetrahydrofolate + NAD(+) = (6R)-5,10-methylene-5,6,7,8-tetrahydrofolate + NADH + H(+) [RHEA:19821]
Member: methenyltetrahydrofolate cyclohydrolase (EC 3.5.4.9); methylenetetrahydrofolate dehydrogenase (NADP(+)) (EC 1.5.1.5). Genes: folD (SAMN05216252_106459, A0A239FG87), folD (SAMN05216252_12751, A0A239MTV1)
  (6R)-5,10-methenyltetrahydrofolate + H2O = (6R)-10-formyltetrahydrofolate + H(+) [RHEA:23700]
  (6R)-5,10-methylene-5,6,7,8-tetrahydrofolate + NADP(+) = (6R)-5,10-methenyltetrahydrofolate + NADPH [RHEA:22812]
